Organism: Cellulomonas rhizosphaerae. Proteins placed by automatic annotation (unreviewed entries).

Sub-pathway: N(2)-acetyl-L-ornithine from L-glutamate
Step 2 of 4: acetylglutamate kinase (EC 2.7.2.8). Genes: argB (D1825_02570, A0A413RQA4)
  N-acetyl-L-glutamate + ATP = N-acetyl-L-glutamyl 5-phosphate + ADP [RHEA:14629]
Step 3 of 4: N-acetyl-gamma-glutamyl-phosphate reductase (EC 1.2.1.38). Genes: argC (D1825_04520, A0A413RPG6)
  N-acetyl-L-glutamate 5-semialdehyde + phosphate + NADP(+) = N-acetyl-L-glutamyl 5-phosphate + NADPH + H(+) [RHEA:21588]
Step 4 of 4: acetylornithine transaminase (EC 2.6.1.11). Genes: argD (D1825_02575, A0A413RQE6)
  N(2)-acetyl-L-ornithine + 2-oxoglutarate = N-acetyl-L-glutamate 5-semialdehyde + L-glutamate [RHEA:18049]

Sub-pathway: carbamoyl phosphate from bicarbonate
Step 1 of 1: carbamoyl-phosphate synthase (glutamine-hydrolyzing) (EC 6.3.5.5). Genes: carA (D1825_12130, A0A413RK23)
  hydrogencarbonate + L-glutamine + 2 ATP + H2O = carbamoyl phosphate + L-glutamate + 2 ADP + phosphate + 2 H(+) [RHEA:18633]
  L-glutamine + H2O = L-glutamate + NH4(+) [RHEA:15889]
Step 1 of 1: carbamoyl-phosphate synthase (glutamine-hydrolyzing) (EC 6.3.5.5); carbamoyl-phosphate synthase (ammonia) (EC 6.3.4.16). Genes: carB (D1825_12135, A0A413RK24)
  hydrogencarbonate + L-glutamine + 2 ATP + H2O = carbamoyl phosphate + L-glutamate + 2 ADP + phosphate + 2 H(+) [RHEA:18633]
  hydrogencarbonate + NH4(+) + 2 ATP = carbamoyl phosphate + 2 ADP + phosphate + 2 H(+) [RHEA:18029]

Sub-pathway: L-arginine from L-ornithine and carbamoyl phosphate
Step 2 of 3: argininosuccinate synthase (EC 6.3.4.5). Genes: argG (D1825_02590, A0A413RQI5)
  L-citrulline + L-aspartate + ATP = 2-(N(omega)-L-arginino)succinate + AMP + diphosphate + H(+) [RHEA:10932]
Step 3 of 3: argininosuccinate lyase (EC 4.3.2.1). Genes: argH (D1825_02595, A0A413RQI2)
  2-(N(omega)-L-arginino)succinate = fumarate + L-arginine [RHEA:24020]

Not placed at a step:
Other members. Genes: argR (D1825_02585, A0A413RQB2)

Pathway: L-arginine biosynthesis (amino-acid biosynthesis) in Cellulomonas rhizosphaerae.
